Thymidylate biosynthesis in Candidatus Bipolaricaulis anaerobius

Genome GCF_900465355.1 (Other_Bacteria); 3 of 7 orthologous groups present.

- NrdD, Anaerobic ribonucleoside-triphosphate reductase (COG1328; EC 1.1.98.6): BARAN1_RS01035 (WP_122030493.1, 681 aa)
- Dcd, dCTP deaminase (COG0717; EC 3.5.4.13): BARAN1_RS05750 (WP_157959519.1, 184 aa)
- Tmk, Thymidylate kinase (COG0125; EC 2.7.4.9): BARAN1_RS05865 (WP_122031618.1, 201 aa)
Not found in this genome: Dut (COG0756), Dut2 (COG4508), ThyA (COG0207), ThyX (COG1351)
